Organism: Cyanidioschyzon merolae

Inferred computationally, by protein orthology, from the curated rice pathway; names of forms and residue numbers follow that pathway's proteins.

Steps (the source gives no order; links and order are inferred where one step's product is used by another):

Step 1. Glucose-6-phosphate isomerase
Equation: Fru(6)P -> G6P
Compartment: cytosol
Where:
  Fru(6)P = beta-D-fructofuranose 6-phosphate(2-)
  G6P = alpha-D-glucose 6-phosphate(2-)
Followed by: step 4, step 2

Step 2. Glucose-6-phosphate/phosphate transport
Equation: G6P [cytosol] -> G6P [amyloplast]
Enzyme or catalyst: CYME_CMO269C [amyloplast], glucose-6-phosphate transmembrane transporter activity
Followed by: step 3

Step 3. Phosphoglucomutase (plastid stroma)
Equation: G6P -> G1P
Compartment: amyloplast
Enzyme or catalyst: CYME_CMC121C, phosphoglucomutase activity (EC 5.4.2.2)
Where:
  G1P = alpha-D-glucose 1-phosphate(2-)
Follows, from another pathway: UTP--glucose-1-phosphate uridylyltransferase

Step 4. Phosphoglucomutase
Equation: G6P -> G1P
Compartment: cytosol
Enzyme or catalyst: Homologues of phosphoglucomutase, phosphoglucomutase activity (EC 5.4.2.2)
Where:
  Homologues of phosphoglucomutase = any of CYME_CMT285C, CYME_CMJ272C
Follows, from another pathway: UTP--glucose-1-phosphate uridylyltransferase
Leads on, in another pathway, to: UTP--glucose-1-phosphate uridylyltransferase; alpha-D-glucose 6-phosphate <=> fructose-6-phosphate [cytosol]

Step 5. Amylopectin formation is catalyzed by the starch branching enzyme (SBE), starch de-branching (DBE) enzymes/Isoamylase (ISA), and pullulanase.
Equation: (1,4-alpha-glycosyl)n -> amylopectin
Compartment: amyloplast
Enzyme or catalyst: CMH144C, 1,4-alpha-glucan branching enzyme activity (EC 2.4.1.18)
Where:
  (1,4-alpha-glycosyl)n = (1->4)-alpha-D-glucan

Participating genes (5): CMH144C, CYME_CMC121C, CYME_CMJ272C, CYME_CMO269C, CYME_CMT285C

These steps make up the pathway: Starch biosynthesis
Plant Reactome R-CME-1119477; GO: starch biosynthetic process (GO:0019252)

Parent pathway: Carbohydrate metabolism; Regulatory network of nutrient accumulation; Root gravitropism